Organism: Homo sapiens

Components:
1. GTPBP6 (GTP-binding protein 6, UniProt O43824)
2. PTTG1 (Securin, UniProt O95997)
3. SRPRA (Signal recognition particle receptor subunit alpha, UniProt P08240)
4. RPS27 (Small ribosomal subunit protein eS27, UniProt P42677)
5. ADAR (Double-stranded RNA-specific adenosine deaminase, UniProt P55265)
6. EEFSEC (Selenocysteine-specific elongation factor, UniProt P57772)
7. RPL23 (Large ribosomal subunit protein uL14, UniProt P62829)
8. RPL38 (Large ribosomal subunit protein eL38, UniProt P63173)
9. RPP30 (Ribonuclease P protein subunit p30, UniProt P78346)
10. NSUN2 (RNA cytosine C(5)-methyltransferase NSUN2, UniProt Q08J23)
11. SKIC2 (Superkiller complex protein 2, UniProt Q15477)
12. PTPN14 (Tyrosine-protein phosphatase non-receptor type 14, UniProt Q15678)
13. DECR1 (2,4-dienoyl-CoA reductase [(3E)-enoyl-CoA-producing], mitochondrial, UniProt Q16698)
14. UTP14C (U3 small nucleolar RNA-associated protein 14 homolog C, UniProt Q5TAP6)
15. MRM1 (rRNA methyltransferase 1, mitochondrial, UniProt Q6IN84)
16. SKIC3 (Superkiller complex protein 3, UniProt Q6PGP7)
17. RPS27L (Ribosomal protein eS27-like, UniProt Q71UM5)
18. TRMT10C (tRNA methyltransferase 10 homolog C, UniProt Q7L0Y3)
19. CLASP1 (CLIP-associating protein 1, UniProt Q7Z460)
20. REXO5 (RNA exonuclease 5, UniProt Q96IC2)
21. TRNT1 (CCA tRNA nucleotidyltransferase 1, mitochondrial, UniProt Q96Q11)
22. HSD17B10 (3-hydroxyacyl-CoA dehydrogenase type-2, UniProt Q99714)
23. WDR6 (tRNA (34-2'-O)-methyltransferase regulator WDR6, UniProt Q9NNW5)
24. PNO1 (RNA-binding protein PNO1, UniProt Q9NRX1)
25. MTPAP (Poly(A) RNA polymerase, mitochondrial, UniProt Q9NVV4)
26. ABCF2 (ATP-binding cassette sub-family F member 2, UniProt Q9UG63)

hu.MAP: huMAP3_12301.1
Evidence: machine learning method evidence used in automatic assertion (ECO:0008004)

Complex: Predicted complex ABCF2-ADAR-CLASP1-DECR1 and others
Complex Portal accession: CPX-19812